Clusters of the STRING functional association network
Organism: Pristionchus pacificus

Dynactin complex, and ATP-binding dynein motor region: WBGene00273758, WBGene00275837, WBGene00275456, WBGene00277077, WBGene00276970, WBGene00093581, WBGene00095706, WBGene00096809, WBGene00099256, WBGene00100756, WBGene00101503, WBGene00102749, WBGene00103282, WBGene00107843, WBGene00113416
Dynactin complex: WBGene00273758, WBGene00275837, WBGene00275456, WBGene00277077, WBGene00276970, WBGene00096809, WBGene00099256, WBGene00102749, WBGene00103282, WBGene00113416
Dynactin complex: WBGene00275456, WBGene00276970, WBGene00096809, WBGene00099256, WBGene00102749
ATP-binding dynein motor region, and Dynein heavy chain binding: WBGene00093581, WBGene00095706, WBGene00100756, WBGene00101503, WBGene00107843
Cytoplasmic dynein complex: WBGene00272325, WBGene00277136, WBGene00282336, WBGene00281747, WBGene00095204, WBGene00096587, WBGene00097271, WBGene00111265, WBGene00113368, WBGene00118755
Tctex-1 family, and Dynein heavy chain binding: WBGene00282336, WBGene00281747, WBGene00096587, WBGene00097271, WBGene00111265
Intraciliary transport particle, and Regulation of cilium assembly: WBGene00106138, WBGene00272487, WBGene00277063, WBGene00276275, WBGene00280150, WBGene00281673, WBGene00089620, WBGene00089822, WBGene00092124, WBGene00092924, WBGene00096255, WBGene00098684, WBGene00102358, WBGene00103604, WBGene00106543, WBGene00106729, WBGene00107070, WBGene00111180, WBGene00112239, WBGene00112869, WBGene00112892, WBGene00113290, WBGene00114110, WBGene00114248, WBGene00114796, WBGene00115208, WBGene00116136
Intraciliary transport particle B, and Dendrite cytoplasm: WBGene00272487, WBGene00276275, WBGene00281673, WBGene00089620, WBGene00092924, WBGene00096255, WBGene00106543, WBGene00106729, WBGene00107070, WBGene00112239, WBGene00112869, WBGene00113290, WBGene00114110, WBGene00114796, WBGene00116136
Intraciliary transport particle B: WBGene00281673, WBGene00089620, WBGene00096255, WBGene00106543, WBGene00107070, WBGene00112239, WBGene00112869, WBGene00113290, WBGene00114110, WBGene00116136
Intraciliary transport particle B: WBGene00281673, WBGene00096255, WBGene00106543, WBGene00112239, WBGene00113290
Mixed, incl. Serine protease inhibitor-like superfamily, and Chondroitin proteoglycan 4: WBGene00279239, WBGene00281231, WBGene00095335, WBGene00100405, WBGene00106563, WBGene00110356, WBGene00116798
Intraciliary transport particle B: WBGene00089620, WBGene00107070, WBGene00112869, WBGene00114110, WBGene00116136
Intraciliary transport particle A: WBGene00277063, WBGene00098684, WBGene00102358, WBGene00112892, WBGene00114248
Microtubule motor activity, and Centralspindlin complex: WBGene00203741, WBGene00274994, WBGene00277006, WBGene00275851, WBGene00276773, WBGene00276843, WBGene00276772, WBGene00276987, WBGene00276509, WBGene00284422, WBGene00092907, WBGene00093476, WBGene00096977, WBGene00098027, WBGene00098714, WBGene00103189, WBGene00105284, WBGene00107998, WBGene00112297, WBGene00112351, WBGene00113026, WBGene00114746, WBGene00115075, WBGene00117098, WBGene00117727, WBGene00117870
Microtubule motor activity, and Centralspindlin complex: WBGene00203741, WBGene00274994, WBGene00277006, WBGene00275851, WBGene00276843, WBGene00276772, WBGene00276987, WBGene00276509, WBGene00092907, WBGene00096977, WBGene00098714, WBGene00103189, WBGene00105284, WBGene00107998, WBGene00112297, WBGene00112351, WBGene00113026, WBGene00115075, WBGene00117098, WBGene00117727, WBGene00117870
Kinesin motor, catalytic domain. ATPase., and Centralspindlin complex: WBGene00203741, WBGene00277006, WBGene00275851, WBGene00276843, WBGene00276987, WBGene00276509, WBGene00096977, WBGene00098714, WBGene00103189, WBGene00105284, WBGene00112297, WBGene00112351, WBGene00113026, WBGene00117098, WBGene00117727, WBGene00117870
Kinesin motor, catalytic domain. ATPase.: WBGene00277006, WBGene00276987, WBGene00276509, WBGene00096977, WBGene00098714, WBGene00103189, WBGene00105284, WBGene00112297, WBGene00112351, WBGene00113026, WBGene00117727
Kinesin motor, catalytic domain. ATPase.: WBGene00277006, WBGene00096977, WBGene00098714, WBGene00112351, WBGene00113026
Miro GTPase Cycle, and Tetratricopeptide repeat: WBGene00276773, WBGene00284422, WBGene00093476, WBGene00098027, WBGene00114746
Mixed, incl. Microtubule plus-end binding, and Tubulin/FtsZ family, GTPase domain: WBGene00272965, WBGene00273840, WBGene00280885, WBGene00283142, WBGene00089769, WBGene00092940, WBGene00094732, WBGene00094992, WBGene00097543, WBGene00099917, WBGene00099965, WBGene00100126, WBGene00100855, WBGene00101619, WBGene00103663, WBGene00107545, WBGene00108017, WBGene00111231, WBGene00111311, WBGene00112251, WBGene00114399, WBGene00114718, WBGene00114729, WBGene00114927, WBGene00115041, WBGene00115718, WBGene00116394, WBGene00117810
Microtubule plus-end binding, and Tubulin/FtsZ family, GTPase domain: WBGene00273840, WBGene00283142, WBGene00089769, WBGene00094732, WBGene00094992, WBGene00097543, WBGene00099917, WBGene00099965, WBGene00100126, WBGene00100855, WBGene00101619, WBGene00103663, WBGene00107545, WBGene00108017, WBGene00111311, WBGene00112251, WBGene00114718, WBGene00114927, WBGene00115041, WBGene00115718, WBGene00116394, WBGene00117810
Microtubule plus-end binding, and Tubulin/FtsZ family, C-terminal domain: WBGene00273840, WBGene00283142, WBGene00089769, WBGene00094732, WBGene00097543, WBGene00099917, WBGene00100126, WBGene00100855, WBGene00101619, WBGene00107545, WBGene00111311, WBGene00112251, WBGene00114718, WBGene00114927, WBGene00115718, WBGene00116394, WBGene00117810
Microtubule plus-end binding, and Tubulin/FtsZ family, C-terminal domain: WBGene00273840, WBGene00089769, WBGene00094732, WBGene00097543, WBGene00099917, WBGene00100126, WBGene00100855, WBGene00101619, WBGene00111311, WBGene00114718, WBGene00115718, WBGene00117810
Tubulin/FtsZ family, C-terminal domain: WBGene00273840, WBGene00089769, WBGene00100126, WBGene00111311, WBGene00115718
Mixed, incl. SCF-dependent proteasomal ubiquitin-dependent protein catabolic process, and BTB And C-terminal Kelch: WBGene00271867, WBGene00205289, WBGene00272360, WBGene00206010, WBGene00272980, WBGene00272239, WBGene00273322, WBGene00273347, WBGene00275787, WBGene00275167, WBGene00276051, WBGene00277043, WBGene00276395, WBGene00277128, WBGene00277230, WBGene00277441, WBGene00278604, WBGene00278614, WBGene00277920, WBGene00280363, WBGene00281192, WBGene00280970, WBGene00282128, WBGene00282943, WBGene00284722, WBGene00089671, WBGene00089905, WBGene00090073, WBGene00090089, WBGene00090217, WBGene00090979, WBGene00091659, WBGene00092909, WBGene00094071, WBGene00094818, WBGene00098775, WBGene00099100, WBGene00099638, WBGene00099648, WBGene00099847, WBGene00100721, WBGene00101217, WBGene00103309, WBGene00103484, WBGene00106945, WBGene00108506, WBGene00108535, WBGene00108604, WBGene00109681, WBGene00110231, WBGene00110810, WBGene00111494, WBGene00112335, WBGene00113525, WBGene00115140, WBGene00115714, WBGene00116889, WBGene00117277, WBGene00117279
Mixed, incl. SCF-dependent proteasomal ubiquitin-dependent protein catabolic process, and COP9 signalosome: WBGene00271867, WBGene00205289, WBGene00272360, WBGene00272980, WBGene00272239, WBGene00273322, WBGene00273347, WBGene00275787, WBGene00275167, WBGene00276051, WBGene00276395, WBGene00277128, WBGene00277230, WBGene00277441, WBGene00278604, WBGene00278614, WBGene00277920, WBGene00280363, WBGene00281192, WBGene00280970, WBGene00282128, WBGene00282943, WBGene00284722, WBGene00089671, WBGene00089905, WBGene00090073, WBGene00090089, WBGene00090217, WBGene00090979, WBGene00091659, WBGene00092909, WBGene00094071, WBGene00094818, WBGene00099100, WBGene00099638, WBGene00099648, WBGene00099847, WBGene00101217, WBGene00103309, WBGene00103484, WBGene00106945, WBGene00108506, WBGene00108604, WBGene00109681, WBGene00110231, WBGene00110810, WBGene00112335, WBGene00113525, WBGene00115140, WBGene00115714, WBGene00116889, WBGene00117277, WBGene00117279
Mixed, incl. SCF-dependent proteasomal ubiquitin-dependent protein catabolic process, and COP9 signalosome: WBGene00271867, WBGene00205289, WBGene00272360, WBGene00272980, WBGene00272239, WBGene00273322, WBGene00273347, WBGene00275787, WBGene00276051, WBGene00276395, WBGene00277128, WBGene00277230, WBGene00277441, WBGene00278604, WBGene00277920, WBGene00280363, WBGene00281192, WBGene00280970, WBGene00282128, WBGene00282943, WBGene00284722, WBGene00089671, WBGene00089905, WBGene00090073, WBGene00090089, WBGene00090217, WBGene00090979, WBGene00091659, WBGene00092909, WBGene00094071, WBGene00094818, WBGene00099100, WBGene00099638, WBGene00099648, WBGene00099847, WBGene00101217, WBGene00103484, WBGene00106945, WBGene00108506, WBGene00108604, WBGene00109681, WBGene00110231, WBGene00110810, WBGene00112335, WBGene00115140, WBGene00115714, WBGene00116889, WBGene00117277
SCF-dependent proteasomal ubiquitin-dependent protein catabolic process, and COP9 signalosome: WBGene00271867, WBGene00205289, WBGene00272360, WBGene00272980, WBGene00272239, WBGene00273322, WBGene00273347, WBGene00275787, WBGene00276051, WBGene00277128, WBGene00277230, WBGene00277441, WBGene00277920, WBGene00280363, WBGene00281192, WBGene00280970, WBGene00282128, WBGene00282943, WBGene00284722, WBGene00089671, WBGene00089905, WBGene00090073, WBGene00090089, WBGene00090979, WBGene00092909, WBGene00094071, WBGene00094818, WBGene00099100, WBGene00099638, WBGene00099648, WBGene00099847, WBGene00101217, WBGene00103484, WBGene00106945, WBGene00108506, WBGene00108604, WBGene00110231, WBGene00110810, WBGene00112335, WBGene00115140, WBGene00116889, WBGene00117277
SCF-dependent proteasomal ubiquitin-dependent protein catabolic process, and COP9 signalosome: WBGene00271867, WBGene00205289, WBGene00272360, WBGene00272980, WBGene00272239, WBGene00273322, WBGene00275787, WBGene00276051, WBGene00277128, WBGene00277230, WBGene00277441, WBGene00277920, WBGene00280363, WBGene00281192, WBGene00280970, WBGene00282128, WBGene00282943, WBGene00089671, WBGene00089905, WBGene00090073, WBGene00090979, WBGene00092909, WBGene00094071, WBGene00099100, WBGene00099638, WBGene00099648, WBGene00099847, WBGene00101217, WBGene00103484, WBGene00106945, WBGene00108506, WBGene00110231, WBGene00110810, WBGene00112335, WBGene00115140, WBGene00116889
Mixed, incl. SCF-dependent proteasomal ubiquitin-dependent protein catabolic process, and COP9 signalosome: WBGene00205289, WBGene00272360, WBGene00272980, WBGene00272239, WBGene00273322, WBGene00275787, WBGene00276051, WBGene00277128, WBGene00277230, WBGene00280363, WBGene00281192, WBGene00280970, WBGene00282943, WBGene00089671, WBGene00089905, WBGene00090073, WBGene00092909, WBGene00094071, WBGene00099100, WBGene00099638, WBGene00099648, WBGene00099847, WBGene00101217, WBGene00103484, WBGene00106945, WBGene00108506, WBGene00110231, WBGene00110810, WBGene00115140, WBGene00116889
Mixed, incl. COP9 signalosome, and Protein neddylation: WBGene00272360, WBGene00276051, WBGene00277128, WBGene00277230, WBGene00280363, WBGene00281192, WBGene00280970, WBGene00282943, WBGene00089905, WBGene00090073, WBGene00092909, WBGene00094071, WBGene00099100, WBGene00099638, WBGene00099648, WBGene00099847, WBGene00103484, WBGene00106945, WBGene00108506, WBGene00110231, WBGene00110810, WBGene00115140, WBGene00116889
COP9 signalosome, and Elongin complex: WBGene00277128, WBGene00277230, WBGene00281192, WBGene00089905, WBGene00092909, WBGene00099100, WBGene00099847, WBGene00116889
Mixed, incl. Notch signaling pathway, and Termination of O-glycan biosynthesis: WBGene00098476, WBGene00205331, WBGene00273699, WBGene00273291, WBGene00273326, WBGene00273425, WBGene00274051, WBGene00273905, WBGene00273922, WBGene00276077, WBGene00275524, WBGene00275531, WBGene00276783, WBGene00276857, WBGene00277409, WBGene00277899, WBGene00278144, WBGene00277931, WBGene00280022, WBGene00278993, WBGene00281851, WBGene00280563, WBGene00283473, WBGene00282824, WBGene00090272, WBGene00090326, WBGene00090585, WBGene00091733, WBGene00094223, WBGene00094396, WBGene00281531, WBGene00096554, WBGene00096891, WBGene00097833, WBGene00097973, WBGene00098945, WBGene00099176, WBGene00099656, WBGene00102111, WBGene00102709, WBGene00103676, WBGene00106264, WBGene00106266, WBGene00108166, WBGene00110918, WBGene00111723, WBGene00112400, WBGene00112423, WBGene00115594, WBGene00116295, WBGene00118345, WBGene00119112
Mixed, incl. Protein neddylation, and Regulation of BACH1 activity: WBGene00276051, WBGene00280363, WBGene00280970, WBGene00282943, WBGene00094071, WBGene00099638, WBGene00103484, WBGene00106945, WBGene00108506, WBGene00110231, WBGene00115140
Mixed, incl. Protein neddylation, and POZ domain binding: WBGene00276051, WBGene00280363, WBGene00280970, WBGene00282943, WBGene00106945, WBGene00115140
Mixed, incl. Notch signaling pathway, and Termination of O-glycan biosynthesis: WBGene00098476, WBGene00205331, WBGene00273699, WBGene00273291, WBGene00273326, WBGene00273425, WBGene00274051, WBGene00273905, WBGene00273922, WBGene00276077, WBGene00275524, WBGene00275531, WBGene00276783, WBGene00276857, WBGene00277409, WBGene00277899, WBGene00278144, WBGene00277931, WBGene00278993, WBGene00281851, WBGene00280563, WBGene00282824, WBGene00090326, WBGene00090585, WBGene00091733, WBGene00096554, WBGene00096891, WBGene00097833, WBGene00097973, WBGene00098945, WBGene00099176, WBGene00099656, WBGene00102111, WBGene00102709, WBGene00103676, WBGene00106264, WBGene00106266, WBGene00108166, WBGene00111723, WBGene00112400, WBGene00112423, WBGene00115594, WBGene00116295, WBGene00118345, WBGene00119112
Skp1 family, tetramerisation domain, and F-box associated region: WBGene00205289, WBGene00272980, WBGene00273322, WBGene00089671, WBGene00101217
Mixed, incl. Notch signaling pathway, and Termination of O-glycan biosynthesis: WBGene00098476, WBGene00273699, WBGene00273291, WBGene00273425, WBGene00274051, WBGene00273905, WBGene00273922, WBGene00276077, WBGene00275524, WBGene00276783, WBGene00276857, WBGene00277409, WBGene00277899, WBGene00278144, WBGene00277931, WBGene00278993, WBGene00281851, WBGene00280563, WBGene00282824, WBGene00090326, WBGene00090585, WBGene00091733, WBGene00096554, WBGene00096891, WBGene00097833, WBGene00097973, WBGene00098945, WBGene00099176, WBGene00099656, WBGene00102111, WBGene00102709, WBGene00103676, WBGene00106264, WBGene00106266, WBGene00108166, WBGene00112400, WBGene00112423, WBGene00115594, WBGene00116295
Notch signaling pathway, and Termination of O-glycan biosynthesis: WBGene00098476, WBGene00273291, WBGene00273425, WBGene00274051, WBGene00273905, WBGene00273922, WBGene00276077, WBGene00275524, WBGene00276783, WBGene00276857, WBGene00277409, WBGene00277899, WBGene00278144, WBGene00278993, WBGene00281851, WBGene00280563, WBGene00282824, WBGene00090585, WBGene00091733, WBGene00096554, WBGene00096891, WBGene00097973, WBGene00098945, WBGene00099176, WBGene00099656, WBGene00102111, WBGene00106264, WBGene00106266, WBGene00108166, WBGene00112400, WBGene00112423, WBGene00115594, WBGene00116295
BTB And C-terminal Kelch: WBGene00278604, WBGene00090217, WBGene00091659, WBGene00109681, WBGene00115714
